A KEGG organism pathway
Organism: Deefgea tanakiae (Prokaryotes > Bacteria > Betaproteobacteria > Deefgea)
The steps and any description are KEGG's general ones. This genome's genes are matched to them by orthology.

## Reaction sequence 1
1) L-Serine => O-Acetyl-L-serine. L-Serine + Acetyl-CoA <=> O-Acetyl-L-serine + CoA (R00586, EC 2.3.1.30). Catalysed by serine O-acetyltransferase: K4H28_05920, cysE (K4H28_10220).
2) O-Acetyl-L-serine + Hydrogen sulfide => L-Cysteine. O-Acetyl-L-serine + Hydrogen sulfide <=> L-Cysteine + Acetate (R00897, EC 2.5.1.47). Catalysed by cysteine synthase: cysK (K4H28_10905), K4H28_07720.

## Further reactions
* Sulfate <=> Adenylyl sulfate. ATP + Sulfate <=> Diphosphate + Adenylyl sulfate (R00529, EC 2.7.7.4). Catalysed by sulfate adenylyltransferase subunit 1: cysN (K4H28_00190); sulfate adenylyltransferase subunit 2: cysD (K4H28_00180).
* 3'-Phosphoadenylyl sulfate => Sulfite. Thioredoxin + 3'-Phosphoadenylyl sulfate <=> Thioredoxin disulfide + Sulfite + Adenosine 3',5'-bisphosphate (R02021, EC 1.8.4.8). Catalysed by phosphoadenosine phosphosulfate reductase: K4H28_10160.
* Sulfite <=> Hydrogen sulfide. Hydrogen sulfide + 3 NADP+ + 3 H2O <=> Sulfite + 3 NADPH + 3 H+ (R00858, EC 1.8.1.2). Catalysed by sulfite reductase (NADPH) hemoprotein beta-component: K4H28_10590.
* O-Succinyl-L-homoserine + Hydrogen sulfide => Succinate + L-Homocysteine. O-Succinyl-L-homoserine + Hydrogen sulfide <=> L-Homocysteine + Succinate (R01288, EC 2.5.1.-). Catalysed by O-succinylhomoserine sulfhydrylase: K4H28_05130.
* Thiosulfate => Sulfite. Thiosulfate + Cyanide ion <=> Sulfite + Thiocyanate (R01931, EC 2.8.1.1). Catalysed by thiosulfate/3-mercaptopyruvate sulfurtransferase: K4H28_00205.
* L-Homoserine => O-Succinyl-L-homoserine. Succinyl-CoA + L-Homoserine <=> CoA + O-Succinyl-L-homoserine (R01777, EC 2.3.1.46). Catalysed by homoserine O-acetyltransferase/O-succinyltransferase: K4H28_16450.

## Other genes on the map
* K4H28_08495: sulfate ABC transporter substrate-binding protein [K02048]
* K4H28_08490: sulfate ABC transporter substrate-binding protein [K23163]
* cysT (K4H28_08500): sulfate ABC transporter permease subunit CysT [K02046]
* cysW (K4H28_08505): sulfate ABC transporter permease subunit CysW [K02047]
* K4H28_08510: sulfate ABC transporter ATP-binding protein [K02045; EC 7.3.2.3]

## Compounds on the reference map, across all species
Acetate; Succinate; 3'-Phosphoadenylyl sulfate; Adenosine 3',5'-bisphosphate; Sulfate; L-Serine; Acetaldehyde; Sulfur; Sulfite; L-Cysteine; L-Homocysteine; Adenylyl sulfate; Taurine; L-Homoserine; Hydrogen sulfide; Thiosulfate; Methanethiol; Dimethyl sulfide; O-Acetyl-L-serine; O-Succinyl-L-homoserine; Trithionate; Tetrathionate; 2-(Methylthio)ethanesulfonate; S,S-Dimethyl-beta-propiothetin; 3-(Methylthio)propanoate; Dimethyl sulfone; Dimethyl sulfoxide; Methanesulfonic acid; Alkanesulfonate; S-Sulfanylglutathione; Polysulfide; 3-(Methylthio)propanoyl-CoA; 3-(Methylthio)acryloyl-CoA; Protein-trisulfide

Name of this pathway: Sulfur metabolism - Deefgea tanakiae
KEGG pathway dtk00920
Class: Metabolism > Energy metabolism

Sulfur is an essential element for life and the metabolism of organic sulfur compounds plays an important role in the global sulfur cycle. Sulfur occurs in various oxidation states ranging from +6 in sulfate to -2 in sulfide (H2S). Sulfate reduction can occur in both an energy consuming assimilatory pathway and an energy producing dissimilatory pathway. The assimilatory pathway, which is found in a wide range of organisms, produces reduced sulfur compounds for the biosynthesis of S-containing amino acids and does not lead to direct excretion of sulfide. In the dissimilatory pathway, which is restricted to obligatory anaerobic bacterial and archaeal lineages, sulfate (or sulfur) is the terminal electron acceptor of the respiratory chain producing large quantities of inorganic sulfide. Both pathways start from the activation of sulfate by reaction with ATP to form adenylyl sulfate (APS). In the assimilatory pathway APS is converted to 3'-phosphoadenylyl sulfate (PAPS) and then reduced to sulfite, and sulfite is further reduced to sulfide by the assimilatory sulfite reductase. In the dissimilatory pathway APS is directly reduced to sulfite, and sulfite is further reduced to sulfide by the dissimilatory sulfite reductase. The capacity for oxidation of sulfur is quite widespread among bacteria and archaea, comprising phototrophs and chemolithoautotrophs. The SOX (sulfur-oxidation) system is a well-known sulfur oxidation pathway and is found in both photosynthetic and non-photosynthetic sulfur-oxidizing bacteria. Green sulfur bacteria and purple sulfur bacteria carry out anoxygenic photosynthesis with reduced sulfur compounds such as sulfide and elemental sulfur, as well as thiosulfate (in some species with the SOX system), as the electron donor for photoautotrophic growth. In some chemolithoautotrophic sulfur oxidizers (such as Thiobacillus denitrificans), it has been suggested that dissimilatory sulfur reduction enzymes operate in the reverse direction, forming a sulfur oxidation pathway from sulfite to APS and then to sulfate.

## Modules complete in this genome
* Cysteine biosynthesis, serine => cysteine (M00021)

## Related pathways
* Glycine, serine and threonine metabolism; Cysteine and methionine metabolism; Methane metabolism; Other carbon fixation pathways
